A KEGG organism pathway
Organism: Pseudoalteromonas spongiae (Prokaryotes > Bacteria > other Gammaproteobacteria > Pseudoalteromonas)
Derived from the reference map by orthology, which does not show that the pathway is active here.

Reactions:
* L-Glutamate => L-Glutamyl 5-phosphate. ATP + L-Glutamate <=> ADP + L-Glutamyl 5-phosphate (R00239, EC 2.7.2.11). Catalysed by glutamate 5-kinase: proB (PSPO_a0604), proB (PSPO_b1751).
* L-Glutamyl 5-phosphate => L-Glutamate 5-semialdehyde. L-Glutamate 5-semialdehyde + Orthophosphate + NADP+ <=> L-Glutamyl 5-phosphate + NADPH + H+ (R03313, EC 1.2.1.41). Catalysed by glutamate-5-semialdehyde dehydrogenase: proA (PSPO_a0605).

The pathway described above: Carbapenem biosynthesis - Pseudoalteromonas spongiae
KEGG pathway pspo00332
Class: Metabolism > Biosynthesis of other secondary metabolites
